Fau
Organism: Rattus norvegicus (translated from human by orthology)
Identifier: A0A9K3Y6P2

Regulation collected from pathway and interaction resources:
- A6HJQ8 acts on Fau [PhosphoPoint, SPIKE; PMID 14743216, 17145710]
- Ret (Proto-oncogene tyrosine-protein kinase receptor Ret) acts on Fau [PhosphoPoint, SPIKE; PMID 15677445]
- Binding partners, no direction known: Cops6 [HPRD, SPIKE; PMID 16169070]